# Cell cycle organisation > mitosis and meiosis > meiotic recombination > meiotic crossover > FANCM-MHF DNA remodeling complex > component MHF1

Organism: Beta vulgaris
Source: MapMan bin assignment (PLAZA 5.0)

Genes assigned to this bin (1):
- EL10Ac5g11295

Identifier: 13.3.5.5.4.2
Parent bin: Cell cycle organisation > mitosis and meiosis > meiotic recombination > meiotic crossover > FANCM-MHF DNA remodeling complex
